Folate biosynthesis in Desemzia incerta DSM 20581
Subsystem of EMBL GEMs Desemzia incerta DSM 20581, a genome-scale metabolic model of Desemzia incerta DSM 20581. It holds 3 reactions.
The model file names no subsystems; reactions are grouped by the subsystem or pathway that their identifiers have in BiGG, VMH, KEGG or MetaCyc, so a group may be only a fragment of its pathway.

1. Dihydroneopterin aldolase
   Dihydroneopterin → Glycolaldehyde + 2 Amino 4 hydroxy 6 hydroxymethyl 7 8 dihydropteridine  (cytosol)

2. Dihydropteroate synthase
   4-Aminobenzoate + 2 Amino 4 hydroxy 6 hydroxymethyl 7 8 dihydropteridine → Dihydropteroate + H2O  (cytosol)

3. PABB, EC 2.6.1.85
   Chorismate + Ammonium → 4-amino-4-deoxychorismate + H2O  (cytosol)